Glycine biosynthesis in Sphingomonas leidyi

Class: Amino-acid biosynthesis. Proteins placed by automatic annotation (unreviewed entries).

Sub-pathway: glycine from L-serine
Step 1 of 1: glycine hydroxymethyltransferase (EC 2.1.2.1). Genes: glyA (FHR20_003985, A0A7X5V4B2)
  (6R)-5,10-methylene-5,6,7,8-tetrahydrofolate + glycine + H2O = (6S)-5,6,7,8-tetrahydrofolate + L-serine [RHEA:15481]
